A KEGG organism pathway
Organism: Pyrococcus sp. ST04 (Prokaryotes > Archaea > Methanobacteriota > Pyrococcus)
Genes are placed on KEGG's reference pathway by orthology. The organism may not use every step.

Genes
- Py04_1440: DNA-directed RNA polymerase subunit B [K13798; EC 2.7.7.6]
- Py04_1439: DNA-directed RNA polymerase subunit A' [K03041; EC 2.7.7.6]
- Py04_1438: DNA-directed RNA polymerase subunit A'' [K03042; EC 2.7.7.6]
- Py04_1528: DNA-directed RNA polymerase subunit D [K03047; EC 2.7.7.6]
- Py04_0116: DNA-directed RNA polymerase subunit L [K03056; EC 2.7.7.6]
- Py04_0407: DNA-directed RNA polymerase subunit E' [K03049; EC 2.7.7.6]
- Py04_0953: putative DNA-directed RNA polymerase subunit F [K03051; EC 2.7.7.6]
- Py04_1441: DNA-directed RNA polymerase subunit H [K03053; EC 2.7.7.6]
- Py04_1523: DNA-directed RNA polymerase subunit K [K03055; EC 2.7.7.6]
- Py04_1524: DNA-directed RNA polymerase subunit N [K03058; EC 2.7.7.6]
- Py04_0038: DNA-directed RNA polymerase subunit P [K03059; EC 2.7.7.6]

Name of this pathway: RNA polymerase - Pyrococcus sp. ST04
KEGG pathway pys03020
Class: Genetic Information Processing > Transcription
